Aromatic Acid Breakdown in Desulfosporosinus acidiphilus SJ4
Subsystem of EMBL GEMs Desulfosporosinus acidiphilus SJ4, a genome-scale metabolic model of Desulfosporosinus acidiphilus SJ4. It holds 3 reactions and 2 genes.
The model file names no subsystems; reactions are grouped by the subsystem or pathway that their identifiers have in BiGG, VMH, KEGG or MetaCyc, so a group may be only a fragment of its pathway.

1. HPA permease
   H+ [periplasm] + 3 Hydroxyphenylacetic acid [periplasm] -> H+ [cytosol] + 3 Hydroxyphenylacetic acid [cytosol]
   Genes: WP_014826719.1

2. HPA monooxygenase, EC 1.14.14.9
   H+ + Nicotinamide adenine dinucleotide - reduced + O2 + 3 Hydroxyphenylacetic acid -> H2O + Nicotinamide adenine dinucleotide + 3-4-Dihydroxyphenylacetate  (cytosol)

3. Phenylacetic acid transport via outer membrane porin
   Phenylacetic acid [extracellular space] <-> Phenylacetic acid [periplasm]
   Genes: WP_014826190.1